Protein homeostasis > proteolysis > metallopeptidase activities > FtsH endopeptidase activities > FtsH plastidial protease complexes
Coffea canephora, MapMan bin assignment (PLAZA 5.0)

Identifier: 19.4.5.8.2
Parent bin: Protein homeostasis > proteolysis > metallopeptidase activities > FtsH endopeptidase activities
Child terms with annotated genes: Protein homeostasis > proteolysis > metallopeptidase activities > FtsH endopeptidase activities > FtsH plastidial protease complexes > component FtsH1/2/5/6/8 (3); Protein homeostasis > proteolysis > metallopeptidase activities > FtsH endopeptidase activities > FtsH plastidial protease complexes > component FtsH7/9 (1)

Protein homeostasis > proteolysis > metallopeptidase activities > FtsH endopeptidase activities > FtsH plastidial protease complexes > component FtsH1/2/5/6/8 (3):
Cc10_g00780, Cc05_g08640, Cc07_g12510

Protein homeostasis > proteolysis > metallopeptidase activities > FtsH endopeptidase activities > FtsH plastidial protease complexes > component FtsH7/9 (1):
- Cc01_g13940
